Isopentenyl diphosphate biosynthesis via DXP pathway in Eimeria brunetti

Class: Isoprenoid biosynthesis. Proteins placed by automatic annotation (unreviewed entries).

Sub-pathway: isopentenyl diphosphate from 1-deoxy-D-xylulose 5-phosphate
Step 4 of 6: 2-C-methyl-D-erythritol 2,4-cyclodiphosphate synthase (EC 4.6.1.12). Genes: EBH_0033140 (U6LJL2)
  4-CDP-2-C-methyl-D-erythritol 2-phosphate = 2-C-methyl-D-erythritol 2,4-cyclic diphosphate + CMP [RHEA:23864]
